Pathway: Arginine biosynthesis - Macrococcoides bohemicum
KEGG pathway mboe00220
Organism: Macrococcoides bohemicum (Prokaryotes > Bacteria > Bacilli > Macrococcoides)
Derived from the reference map by orthology, which does not show that the pathway is active here.
Class: Metabolism > Amino acid metabolism

## Ornithine-ammonia cycle (module M00978, partly present)
(1) Ammonia => L-Glutamine. ATP + L-Glutamate + Ammonia <=> ADP + Orthophosphate + L-Glutamine (R00253, EC 6.3.1.2). Catalysed by glutamine synthetase: glnA (HT586_06160).
(2) L-Glutamine => Carbamoyl phosphate. 2 ATP + L-Glutamine + HCO3- + H2O <=> 2 ADP + Orthophosphate + L-Glutamate + Carbamoyl phosphate (R00575, EC 6.3.5.5). Catalysed by carbamoyl-phosphate synthase large subunit: carB (HT586_05250); carbamoyl-phosphate synthase small subunit: carA (HT586_05245).
(3) Carbamoyl phosphate => L-Citrulline. Reaction R01398. No gene is listed for this step.
(4) L-Citrulline => N-(L-Arginino)succinate. ATP + L-Citrulline + L-Aspartate <=> AMP + Diphosphate + N-(L-Arginino)succinate (R01954, EC 6.3.4.5). Catalysed by argininosuccinate synthase: HT586_04225.
(5) N-(L-Arginino)succinate => L-Arginine. N-(L-Arginino)succinate <=> Fumarate + L-Arginine (R01086, EC 4.3.2.1). Catalysed by argininosuccinate lyase: argH (HT586_04220).
(6) L-Arginine => CO2 + Ammonia. Reaction R13308. No gene is listed for this step.

## Further reactions
* L-Arginine => L-Ornithine + Urea. L-Arginine + H2O <=> L-Ornithine + Urea (R00551, EC 3.5.3.1). Catalysed by arginase: rocF (HT586_02585).
* L-Glutamate <=> Ammonia. L-Glutamate + NAD+ + H2O <=> 2-Oxoglutarate + Ammonia + NADH + H+ (R00243, EC 1.4.1.2). Catalysed by glutamate dehydrogenase: HT586_04210.
* L-Arginine <=> L-Citrulline. 2 L-Arginine + 3 Reduced flavodoxin + 4 Oxygen <=> 2 L-Citrulline + 2 Nitric oxide + 3 Oxidized flavodoxin + 4 H2O (R11711, EC 1.14.14.47). Catalysed by nitric-oxide synthase, bacterial: HT586_10280.
* L-Glutamine => Ammonia. L-Glutamine + H2O <=> L-Glutamate + Ammonia (R00256, EC 3.5.1.2, 6.3.5.5). Catalysed by carbamoyl-phosphate synthase large subunit: carB; carbamoyl-phosphate synthase small subunit: carA; phosphoribosylformylglycinamidine synthase subunit PurQ / glutaminase: purQ (HT586_04790).
* 2-Oxoglutarate => L-Glutamate. L-Aspartate + 2-Oxoglutarate <=> Oxaloacetate + L-Glutamate (R00355, EC 2.6.1.1). Catalysed by aspartate aminotransferase: HT586_06980.
